A KEGG organism pathway
Organism: Ips typographus (European spruce bark beetle)
Genes are placed on KEGG's reference pathway by orthology. The organism may not use every step.
Only part of this genome's gene assignments is listed here.

Reactions
  L-Methionine => S-Adenosyl-L-methionine. Orthophosphate + Diphosphate + S-Adenosyl-L-methionine <=> ATP + L-Methionine + H2O (R00177, EC 2.5.1.6). Catalysed by S-adenosylmethionine synthetase: Sam-S (145736429).

Name of this pathway: Biosynthesis of various plant secondary metabolites - Ips typographus (European spruce bark beetle)
KEGG pathway ity00999
Class: Metabolism > Biosynthesis of other secondary metabolites
